A KEGG organism pathway
Organism: Sporomusa carbonis (Prokaryotes > Bacteria > other Bacillota > Sporomusa)
Genes are placed on KEGG's reference pathway by orthology. The organism may not use every step.

Reaction sequence 1:
Step 1: Tetrahydrofolate <=> 5,10-Methylenetetrahydrofolate. 5,10-Methylenetetrahydrofolate + Glycine + H2O <=> Tetrahydrofolate + L-Serine (R00945, EC 2.1.2.1). Catalysed by glycine hydroxymethyltransferase: glyA (SCACP_33140).
Step 2: 5,10-Methylenetetrahydrofolate <=> 5,10-Methenyltetrahydrofolate. 5,10-Methylenetetrahydrofolate + NADP+ <=> 5,10-Methenyltetrahydrofolate + NADPH (R01220, EC 1.5.1.5). Catalysed by methylenetetrahydrofolate dehydrogenase (NADP+) / methenyltetrahydrofolate cyclohydrolase: folD_2 (SCACP_12810).
Step 3: 5,10-Methenyltetrahydrofolate <=> 10-Formyltetrahydrofolate. 5,10-Methenyltetrahydrofolate + H2O <=> 10-Formyltetrahydrofolate + H+ (R01655, EC 3.5.4.9). Catalysed by methylenetetrahydrofolate dehydrogenase (NADP+) / methenyltetrahydrofolate cyclohydrolase: folD_2; methenyltetrahydrofolate cyclohydrolase: fchA_1 (SCACP_07060), fchA_2 (SCACP_12800), SCACP_37810.
Step 4: 10-Formyltetrahydrofolate <=> Tetrahydrofolate. Tetrahydrofolate + Formate + ATP <=> ADP + Orthophosphate + 10-Formyltetrahydrofolate (R00943, EC 6.3.4.3). Catalysed by formate--tetrahydrofolate ligase: fhs_1 (SCACP_01500), fhs_2 (SCACP_12840), fhs_3 (SCACP_36260).

Reaction sequence 2 (genes listed for only part of it):
Step 1: L-Methionine => S-Adenosyl-L-methionine. Orthophosphate + Diphosphate + S-Adenosyl-L-methionine <=> ATP + L-Methionine + H2O (R00177, EC 2.5.1.6). Catalysed by S-adenosylmethionine synthetase: metK (SCACP_18110).
Step 2: S-Adenosyl-L-methionine => S-Adenosyl-L-homocysteine. S-Adenosyl-L-methionine + DNA cytosine <=> S-Adenosyl-L-homocysteine + 5-Methylcytosine in DNA (R04858, EC 2.1.1.37). Catalysed by DNA (cytosine-5)-methyltransferase 1: hhaIM (SCACP_05500), haeIIIM (SCACP_05880).
Step 3: S-Adenosyl-L-homocysteine => L-Homocysteine. S-Adenosyl-L-homocysteine + H2O <=> Adenosine + L-Homocysteine (R00192, EC 3.13.2.1). Catalysed by adenosylhomocysteinase: ahcY (SCACP_17580).
Step 4: L-Serine + L-Homocysteine => L-Cystathionine. Reaction R01290. No gene is listed for this step.

Further reactions:
* L-Cystathionine => L-Cysteine. L-Cystathionine + H2O <=> L-Cysteine + Ammonia + 2-Oxobutanoate (R01001, EC 4.4.1.1). Catalysed by cystathionine gamma-lyase / homocysteine desulfhydrase: mccB_1 (SCACP_12010).
* 5-Methyltetrahydrofolate <=> Tetrahydrofolate. 5-Methyltetrahydrofolate + L-Homocysteine <=> Tetrahydrofolate + L-Methionine (R00946, EC 2.1.1.13). Catalysed by 5-methyltetrahydrofolate--homocysteine methyltransferase: acsE_1 (SCACP_08290), acsE_3 (SCACP_27110), acsE_4 (SCACP_28840), acsE_5 (SCACP_29640), acsE_6 (SCACP_31980), metH_10 (SCACP_41380).
* Tetrahydrofolate <=> 5,10-Methylenetetrahydrofolate. [Protein]-S8-aminomethyldihydrolipoyllysine + Tetrahydrofolate <=> Dihydrolipoylprotein + 5,10-Methylenetetrahydrofolate + Ammonia (R04125, EC 2.1.2.10). Catalysed by glycine cleavage system T protein (aminomethyltransferase): gcvT (SCACP_38830).
* 5,10-Methylenetetrahydrofolate <=> Tetrahydrofolate. 5,10-Methylenetetrahydrofolate + dUMP + NADPH + H+ <=> Tetrahydrofolate + dTMP + NADP+ (R06613, EC 2.1.1.148). Catalysed by thymidylate synthase (FAD): thyX (SCACP_03930).
* 5,10-Methylenetetrahydrofolate => 5-Methyltetrahydrofolate. 5-Methyltetrahydrofolate + NAD+ <=> 5,10-Methylenetetrahydrofolate + NADH + H+ (R07168, EC 1.5.1.54). Catalysed by methylenetetrahydrofolate reductase (NADH): yitJ (SCACP_12780), SCACP_12980.
* 5,10-Methenyltetrahydrofolate => Folinic acid. Folinic acid <=> 5,10-Methenyltetrahydrofolate + H2O (R02300, EC 2.1.2.10). Catalysed by glycine cleavage system T protein (aminomethyltransferase): gcvT.
* Folinic acid => 5,10-Methenyltetrahydrofolate. ATP + Folinic acid + H+ <=> ADP + Orthophosphate + 5,10-Methenyltetrahydrofolate (R02301, EC 6.3.3.2). Catalysed by glutamate formiminotransferase / 5-formyltetrahydrofolate cyclo-ligase: SCACP_07070; 5-formyltetrahydrofolate cyclo-ligase: yqgN (SCACP_19870).
* 5-Formiminotetrahydrofolate <=> Tetrahydrofolate. 5-Formiminotetrahydrofolate + L-Glutamate <=> Tetrahydrofolate + N-Formimino-L-glutamate (R02287, EC 2.1.2.5). Catalysed by glutamate formiminotransferase / 5-formyltetrahydrofolate cyclo-ligase: SCACP_07070.
* 5,10-Methenyltetrahydrofolate => Tetrahydrofolate. 5'-Phosphoribosylglycinamide + 5,10-Methenyltetrahydrofolate + H2O <=> 5'-Phosphoribosyl-N-formylglycinamide + Tetrahydrofolate (R04326, EC 2.1.2.2). Catalysed by phosphoribosylglycinamide formyltransferase 1: purN (SCACP_10570).
* Folinic acid => Tetrahydrofolate. Folinic acid + L-Glutamate <=> Tetrahydrofolate + N-Formyl-L-glutamate (R03189, EC 2.1.2.5). Catalysed by glutamate formiminotransferase / 5-formyltetrahydrofolate cyclo-ligase: SCACP_07070.
* 10-Formyltetrahydrofolate <=> Tetrahydrofolate. 10-Formyltetrahydrofolate + 5'-Phosphoribosylglycinamide <=> Tetrahydrofolate + 5'-Phosphoribosyl-N-formylglycinamide (R04325, EC 2.1.2.2). Catalysed by phosphoribosylglycinamide formyltransferase 1: purN.
* 10-Formyltetrahydrofolate <=> Tetrahydrofolate. 10-Formyltetrahydrofolate + 1-(5'-Phosphoribosyl)-5-amino-4-imidazolecarboxamide <=> Tetrahydrofolate + 1-(5'-Phosphoribosyl)-5-formamido-4-imidazolecarboxamide (R04560, EC 2.1.2.3). Catalysed by phosphoribosylaminoimidazolecarboxamide formyltransferase / IMP cyclohydrolase: purH (SCACP_10580).

Other genes on the map:
* gcvPA (SCACP_38810): (GenBank) putative glycine dehydrogenase (decarboxylating) subunit 1 [K00282; EC 1.4.4.2]
* gcvPB (SCACP_38800): (GenBank) putative glycine dehydrogenase (decarboxylating) subunit 2 [K00283; EC 1.4.4.2]
* sthA (SCACP_09160): (GenBank) Soluble pyridine nucleotide transhydrogenase [K00382; EC 1.8.1.4]
* pdhD (SCACP_24360): (GenBank) Dihydrolipoyl dehydrogenase [K00382; EC 1.8.1.4]
* lpd (SCACP_38760): (GenBank) Dihydrolipoyl dehydrogenase [K00382; EC 1.8.1.4]
* gcvH (SCACP_38820): (GenBank) Glycine cleavage system H protein [K02437]

This pathway is One carbon pool by folate - Sporomusa carbonis.
KEGG pathway scao00670
Class: Metabolism > Metabolism of cofactors and vitamins

Modules complete in this genome:
* C1-unit interconversion, prokaryotes (M00140)
* Glycine cleavage system (M00621)
